A KEGG organism pathway
Organism: Adhaeretor mobilis (Prokaryotes > Bacteria > Planctomycetota > Adhaeretor)
Genes are placed on KEGG's reference pathway by orthology. The organism may not use every step.

Reaction sequence 1 (genes listed for only part of it):
Step 1: D-Glucose 1-phosphate => UDP-glucose. Reaction R00289. No gene is listed for this step.
Step 2: UDP-glucose => Amylose. Reaction R00292. No gene is listed for this step.
Step 3: From the substrate of step 1: D-Glucose 1-phosphate => ADP-glucose. ATP + D-Glucose 1-phosphate <=> Diphosphate + ADP-glucose (R00948, EC 2.7.7.27). Catalysed by glucose-1-phosphate adenylyltransferase: glgC_1 (HG15A2_10670), glgC_2 (HG15A2_49030).
Step 4: ADP-glucose => Amylose. ADP-glucose + Amylose <=> ADP + Amylose (R02421, EC 2.4.1.21). Catalysed by starch synthase: glgA (HG15A2_44670).
Step 5: Amylose <=> Starch (R02110, EC 2.4.1.18). Catalysed by 1,4-alpha-glucan branching enzyme: glgB (HG15A2_18200).

Further reactions:
* Starch => Maltodextrin. Starch + n H2O <=> (n+1) Maltodextrin (R11261, EC 3.2.1.68). Catalysed by isoamylase: glgX (HG15A2_21970).
* Starch => D-Glucose 1-phosphate. Starch + Orthophosphate <=> Amylose + D-Glucose 1-phosphate (R02111, EC 2.4.1.1). Catalysed by glycogen phosphorylase: malP (HG15A2_46050); 4-alpha-glucanotransferase: amyA_2 (HG15A2_44650).
* D-Glucose => D-Glucose 6-phosphate. ATP + D-Glucose <=> ADP + D-Glucose 6-phosphate (R00299, EC 2.7.1.2). Catalysed by glucokinase: glcK_1 (HG15A2_06100), glcK_2 (HG15A2_06680), nagK (HG15A2_42450).
* D-Glucose 6-phosphate <=> D-Fructose 6-phosphate (R00771, EC 5.3.1.9). Catalysed by glucose-6-phosphate isomerase: pgi (HG15A2_44790).
* Cellobiose => D-Glucose. Cellobiose + H2O <=> 2 D-Glucose (R00306, EC 3.2.1.21). Catalysed by beta-glucosidase: bglX_1 (HG15A2_04910), ybbD (HG15A2_15610), bglX_2 (HG15A2_42610); beta-glucosidase: bglA_1 (HG15A2_16880).
* Cellulose => Cellodextrin. Cellulose + H2O <=> Cellulose + Cellodextrin (R11307, EC 3.2.1.4). Catalysed by endoglucanase: celD (HG15A2_15550).
* Cellodextrin => Cellobiose + D-Glucose. Cellodextrin + (n-2) H2O <=> (n-2) D-Glucose + Cellobiose (R02887, EC 3.2.1.21). Catalysed by beta-glucosidase: bglX_1, ybbD, bglX_2; beta-glucosidase: bglA_1.
* Cellodextrin <=> Cellobiose (R11308, EC 3.2.1.4). Catalysed by endoglucanase: celD.
* Starch <=> Dextrin + Maltose (R02112, EC 3.2.1.133). Catalysed by cyclomaltodextrinase / maltogenic alpha-amylase / neopullulanase: tvaII (HG15A2_41470).
* Maltose => D-Glucose. Maltose + H2O <=> 2 D-Glucose (R00028, EC 3.2.1.20). Catalysed by alpha-glucosidase: HG15A2_43140, HG15A2_43150.
* Maltose => D-Glucose + Amylose. Amylose + n D-Glucose <=> n Maltose (R05196, EC 2.4.1.25). Catalysed by 4-alpha-glucanotransferase: amyA_2.
* Cyclomaltodextrin => Maltodextrin. Cyclomaltodextrin + H2O <=> Maltodextrin (R03122, EC 3.2.1.54). Catalysed by cyclomaltodextrinase / maltogenic alpha-amylase / neopullulanase: tvaII.
* Maltodextrin => Maltose. Maltodextrin + H2O <=> Maltose (R11262, EC 3.2.1.133). Catalysed by cyclomaltodextrinase / maltogenic alpha-amylase / neopullulanase: tvaII.
* Sucrose => D-Glucose + D-Fructose. Sucrose + H2O <=> D-Fructose + D-Glucose (R00801, EC 3.2.1.20). Catalysed by alpha-glucosidase: HG15A2_43140, HG15A2_43150.
* beta-D-Glucoside => D-Glucose. beta-D-Glucoside + H2O <=> D-Glucose + ROH (R03527, EC 3.2.1.21). Catalysed by beta-glucosidase: bglX_1, ybbD, bglX_2; beta-glucosidase: bglA_1.

The pathway described above: Starch and sucrose metabolism - Adhaeretor mobilis
KEGG pathway amob00500
Class: Metabolism > Carbohydrate metabolism

Modules complete in this genome:
* Glycogen biosynthesis, glucose-1P => glycogen/starch (M00854)
